Organism: Handroanthus impetiginosus. Proteins placed by automatic annotation (unreviewed entries).

Member: glycine hydroxymethyltransferase (EC 2.1.2.1). Genes: CDL12_29046 (A0A2G9FZH7), CDL12_28774 (A0A2G9G0D1), CDL12_24987 (A0A2G9GB08), CDL12_23796 (A0A2G9GEG7), CDL12_18964 (A0A2G9GT43), CDL12_14126 (A0A2G9H6U8), CDL12_10503 (A0A2G9HH16), CDL12_08422 (A0A2G9HMZ1), CDL12_05635 (A0A2G9HWF2)
  (6R)-5,10-methylene-5,6,7,8-tetrahydrofolate + glycine + H2O = (6S)-5,6,7,8-tetrahydrofolate + L-serine [RHEA:15481]
Member: methylenetetrahydrofolate reductase (NADH) (EC 1.5.1.54); methylenetetrahydrofolate reductase [NAD(P)H] (EC 1.5.1.20). Genes: CDL12_14199 (A0A2G9H6P7), CDL12_08866 (A0A2G9HLS0)
  (6S)-5-methyl-5,6,7,8-tetrahydrofolate + NAD(+) = (6R)-5,10-methylene-5,6,7,8-tetrahydrofolate + NADH + H(+) [RHEA:19821]
Member: formate--tetrahydrofolate ligase (EC 6.3.4.3). Genes: CDL12_21241 (A0A2G9GLS0), CDL12_18528 (A0A2G9GUL0)
  (6S)-5,6,7,8-tetrahydrofolate + formate + ATP = (6R)-10-formyltetrahydrofolate + ADP + phosphate [RHEA:20221]

Pathway: tetrahydrofolate interconversion (one-carbon metabolism) in Handroanthus impetiginosus.
